Organism: Helicobacter bilis ATCC 43879. Proteins placed by automatic annotation (unreviewed entries).

Member: ribonucleoside-diphosphate reductase (EC 1.17.4.1). Genes: HRAG_00272 (C3XDX6), HRAG_02020 (C3XIX4)
  a 2'-deoxyribonucleoside 5'-diphosphate + [thioredoxin]-disulfide + H2O = a ribonucleoside 5'-diphosphate + [thioredoxin]-dithiol [RHEA:23252]

Pathway: DNA replication (genetic information processing) in Helicobacter bilis ATCC 43879.
